A KEGG organism pathway
Organism: Escherichia fergusonii (Prokaryotes > Bacteria > Enterobacteria > Escherichia)
The steps and any description are KEGG's general ones. This genome's genes are matched to them by orthology.

## Reactions
  Phosphatidylcholine => Linoleate. Phosphatidylcholine + H2O <=> 1-Acyl-sn-glycero-3-phosphocholine + Linoleate (R07064, EC 3.1.1.4). Catalysed by phospholipase A1/A2: pldA (EFER_3681).
  Linoleate => (6Z,9Z,12Z)-Octadecatrienoic acid. Linoleate + 2 Reduced ferredoxin + Oxygen + 2 H+ <=> (6Z,9Z,12Z)-Octadecatrienoic acid + 2 Oxidized ferredoxin + 2 H2O (R07063, EC 1.14.19.46). Catalysed by sn-1 linoleoyl-lipid 6-desaturase: EFER_1726.

This pathway is Linoleic acid metabolism - Escherichia fergusonii.
KEGG pathway efe00591
Class: Metabolism > Lipid metabolism
